Organism: Eragrostis curvula
Source: MapMan bin assignment (PLAZA 5.0)

Genes assigned to this bin (1):
- EJB05_11943

MapMan bin: Solute transport > primary active transport > V-type ATPase complex > peripheral V1 subcomplex > subunit H
Identifier: 24.1.1.2.8
Parent bin: Solute transport > primary active transport > V-type ATPase complex > peripheral V1 subcomplex
